FMN biosynthesis in Geomicrobium halophilum

Class: Cofactor biosynthesis. Proteins placed by automatic annotation (unreviewed entries).

Sub-pathway: FMN from riboflavin (ATP route)
Step 1 of 1: riboflavin kinase (EC 2.7.1.26); FAD synthase (EC 2.7.7.2). Genes: HNR44_001213 (A0A841PNC3)
  riboflavin + ATP = FMN + ADP + H(+) [RHEA:14357]
  FMN + ATP + H(+) = FAD + diphosphate [RHEA:17237]
